Mitochondrial pyruvate metabolism

Organism: Aegilops tauschii
Source: Plant Reactome R-ATA-1119351; GO: pyruvate catabolic process (GO:0042867)

Inferred computationally, by protein orthology, from the curated rice pathway; names of forms and residue numbers follow that pathway's proteins.

Part of: Generation of precursor metabolites and energy

Steps:

Reaction 1: pyruvate + CoA-SH + NAD+ => acetyl-CoA + CO2 + NADH + H+
Reaction: PYR + CoA-SH + NAD+ → Ac-CoA + CO2 + NADH + H+
Compartment: mitochondrial matrix
Enzyme or catalyst: PDH complex, obsolete pyruvate dehydrogenase activity
Where:
  PYR = pyruvate
  CoA-SH = coenzyme A(4-)
  Ac-CoA = acetyl-CoA(4-)
  PDH complex = complex of 12 LPD E3:FAD complex, 20 PDH E1 heterotetramer, 20 PDH E2 trimer
  LPD E3:FAD complex = complex of FAD, LPDE3-1 (LOC_OS01G22520.1) (AET1Gv20166100)
  PDH E1 heterotetramer = complex of 2 Ghost homologue of PDHE1A, 2 Ghost homologue of PDHE1B, 2 FAD
  PDH E2 trimer = complex of 3 Ghost homologue of PDHE2
Leads on, in another pathway, to: oxaloacetate + acetyl-CoA + H2O => citrate + CoA-SH (in TCA cycle (plant))

Participating genes (1): AET1Gv20166100